One subsystem of AGORA2 Collinsella aerofaciens ERR2230090, a genome-scale metabolic model of Collinsella aerofaciens ERR2230090, version 2.01: 18 reactions and 1 gene.

1. Chorismate pyruvate lyase, EC 4.1.3.40
   chorismate → 4-hydroxybenzoate + Pyruvate  (cytosol)

2. Hydroxybenzoate octaprenyltransferase, EC 2.5.1.39
   4-hydroxybenzoate + all-trans-Octaprenyl diphosphate → 3-Octaprenyl-4-hydroxybenzoate + Diphosphate  (cytosol)

3. Octaprenyl-hydroxybenzoate decarboxylase, EC 4.1.1.-
   3-Octaprenyl-4-hydroxybenzoate + proton → 2-Octaprenylphenol + Carbon dioxide  (cytosol)
   Genes: ERR2230090.contigs.RAST.CDS.1027

4. 2-Octaprenylphenol hydroxylase (anaerobic)
   2-Octaprenylphenol + 2 ATP + 3 Water + Nicotinamide adenine dinucleotide → 2-Octaprenyl-6-hydroxyphenol + 2 ADP + 3 proton + Nicotinamide adenine dinucleotide - reduced + 2 hydrogenphosphate  (cytosol)

5. 2-octaprenyl-6-hydroxyphenol methylase, EC 2.1.1.222, 2.1.1.64
   2-Octaprenyl-6-hydroxyphenol + S-Adenosyl-L-methionine → 2-Octaprenyl-6-methoxyphenol + S-Adenosyl-L-homocysteine + proton  (cytosol)

6. 2-octaprenyl-6-methoxyphenol hydroxylase (anaerobic), EC 1.14.13.-
   2-Octaprenyl-6-methoxyphenol + 2 ATP + 3 Water + Nicotinamide adenine dinucleotide → 2-Octaprenyl-6-methoxy-1,4-benzoquinol + 2 ADP + 3 proton + Nicotinamide adenine dinucleotide - reduced + 2 hydrogenphosphate  (cytosol)

7. 2-Octaprenyl-6-methoxy-benzoquinol methylase, EC 2.1.1.201
   2-Octaprenyl-6-methoxy-1,4-benzoquinol + S-Adenosyl-L-methionine → 2-Octaprenyl-3-methyl-6-methoxy- 1,4-benzoquinol + S-Adenosyl-L-homocysteine + proton  (cytosol)

8. 2-Octaprenyl-3-methyl-6-methoxy-1,4-benzoquinol hydroxylase (anaerobic), EC 1.14.13.-
   2-Octaprenyl-3-methyl-6-methoxy- 1,4-benzoquinol + 2 ATP + 3 Water + Nicotinamide adenine dinucleotide → 2-Octaprenyl-3-methyl-5-hydroxy-6-methoxy-1,4-benzoquinol + 2 ADP + 3 proton + Nicotinamide adenine dinucleotide - reduced + 2 hydrogenphosphate  (cytosol)

9. 3-Dimethylubiquinonol 3-methyltransferase, EC 2.1.1.64
   2-Octaprenyl-3-methyl-5-hydroxy-6-methoxy-1,4-benzoquinol + S-Adenosyl-L-methionine → S-Adenosyl-L-homocysteine + proton + Ubiquinol-8  (cytosol)

10. S-adenosylmethione:2-demthylmenaquinone methyltransferase (menaquinone 7), reversed, EC 2.1.1.163
   S-Adenosyl-L-homocysteine + proton + Menaquinone 7 → 2-Demethylmenaquinone 7 + S-Adenosyl-L-methionine  (cytosol)

11. 1,4-dihydroxy-2-naphthoate polyprenyltransferase, EC 2.5.1.74
   2-Demethylmenaquinone 7 + Carbon dioxide + Nicotinamide adenine dinucleotide - reduced + Diphosphate → 1,4-Dihydroxy-2-naphthoate + all-trans-Heptaprenyl diphosphate + Nicotinamide adenine dinucleotide  (cytosol)

12. 1,4-dihydroxy-2-naphthoate octaprenyltransferase, EC 2.5.1.74
   1,4-Dihydroxy-2-naphthoate + proton + all-trans-Octaprenyl diphosphate → 2-Demethylmenaquinol 8 + Carbon dioxide + Diphosphate  (cytosol)

13. S-adenosylmethione:2-demthylmenaquinole methyltransferase (menaquinone 8), EC 2.1.1.163
   2-Demethylmenaquinol 8 + S-Adenosyl-L-methionine → S-Adenosyl-L-homocysteine + proton + Menaquinol 8  (cytosol)

14. 2 succinyl 6 hydroxy 2 4 cyclohexadiene 1 carboxylate synthase, EC 4.2.99.20, 2.2.1.9
   2-Oxoglutarate + proton + Isochorismate ⇌ 2-Succinyl-6-hydroxy-2,4-cyclohexadiene-1-carboxylate + Carbon dioxide + Pyruvate  (cytosol)

15. O-succinylbenzoate-CoA synthase, EC 4.2.1.-
   2-Succinyl-6-hydroxy-2,4-cyclohexadiene-1-carboxylate → Water + o-Succinylbenzoate  (cytosol)

16. o-succinylbenzoate-CoA ligase, EC 6.2.1.26
   ATP + Coenzyme A + o-Succinylbenzoate → AMP + Diphosphate + O-Succinylbenzoyl-CoA  (cytosol)

17. naphthoate synthase, EC 4.1.3.36
   O-Succinylbenzoyl-CoA → Coenzyme A + 1,4-Dihydroxy-2-naphthoate  (cytosol)

18. isochorismate synthase, EC 5.4.99.6
   chorismate ⇌ Isochorismate  (cytosol)

Subsystem: Ubiquinone and other terpenoid-quinone biosynthesis